Vesicle trafficking > post-Golgi trafficking > vesicle tethering > HOPS/CORVET tethering complexes > HOPS-specific component VPS41/VAM2
Salvia bowleyana, MapMan bin assignment (PLAZA 5.0)

Identifier: 22.3.4.9.6
Parent bin: Vesicle trafficking > post-Golgi trafficking > vesicle tethering > HOPS/CORVET tethering complexes

Genes assigned to this bin (1):
- SalBow3G1938
